Purine and Pyrimidine Biosynthesis in Acinetobacter apis ANC 5114
Subsystem of EMBL GEMs Acinetobacter apis ANC 5114, a genome-scale metabolic model of Acinetobacter apis ANC 5114. It holds 23 reactions and 21 genes.
The model file names no subsystems; reactions are grouped by the subsystem or pathway that their identifiers have in BiGG, VMH, KEGG or MetaCyc, so a group may be only a fragment of its pathway.

1. Adenylosuccinate synthase, EC 6.3.4.4
   L-Aspartate + GTP + IMP => N6-(1,2-Dicarboxyethyl)-AMP + GDP + 2 H+ + Phosphate  (cytosol)
   Genes: WP_088822869.1

2. Adenylsuccinate lyase, EC 4.3.2.2
   N6-(1,2-Dicarboxyethyl)-AMP <=> AMP + Fumarate  (cytosol)
   Genes: WP_088822337.1

3. Adenylosuccinate lyase, EC 4.3.2.2
   (S)-2-[5-Amino-1-(5-phospho-D-ribosyl)imidazole-4-carboxamido]succinate <=> 5-Amino-1-(5-Phospho-D-ribosyl)imidazole-4-carboxamide + Fumarate  (cytosol)
   Genes: WP_088822337.1

4. Phosphoribosylaminoimidazolecarboxamide formyltransferase, EC 2.1.2.3
   10-Formyltetrahydrofolate + 5-Amino-1-(5-Phospho-D-ribosyl)imidazole-4-carboxamide <=> 5-Formamido-1-(5-phospho-D-ribosyl)imidazole-4-carboxamide + 5,6,7,8-Tetrahydrofolate  (cytosol)
   Genes: WP_088823091.1

5. IMP cyclohydrolase, EC 3.5.4.10
   H2O + IMP <=> 5-Formamido-1-(5-phospho-D-ribosyl)imidazole-4-carboxamide  (cytosol)
   Genes: WP_088823091.1

6. Phosphoribosylglycinamide formyltransferase, EC 2.1.2.2
   10-Formyltetrahydrofolate + N1-(5-Phospho-D-ribosyl)glycinamide <=> N2-Formyl-N1-(5-phospho-D-ribosyl)glycinamide + H+ + 5,6,7,8-Tetrahydrofolate  (cytosol)
   Genes: WP_088822961.1

7. Phosphoribosylformylglycinamidine synthase, EC 6.3.5.3
   ATP + N2-Formyl-N1-(5-phospho-D-ribosyl)glycinamide + L-Glutamine + H2O => ADP + 2-(Formamido)-N1-(5-phospho-D-ribosyl)acetamidine + L-Glutamate + H+ + Phosphate  (cytosol)
   Genes: WP_088822941.1

8. Phosphoribosylaminoimidazole synthase, EC 6.3.3.1
   ATP + 2-(Formamido)-N1-(5-phospho-D-ribosyl)acetamidine => ADP + 5-amino-1-(5-phospho-D-ribosyl)imidazole + 2 H+ + Phosphate  (cytosol)
   Genes: WP_088822960.1

9. Aspartate carbamoyltransferase, EC 2.1.3.2
   L-Aspartate + Carbamoyl phosphate => N-Carbamoyl-L-aspartate + H+ + Phosphate  (cytosol)
   Genes: WP_088822856.1

10. Dihydroorotase, EC 3.5.2.3
   (S)-Dihydroorotate + H2O <=> N-Carbamoyl-L-aspartate + H+  (cytosol)
   Genes: WP_088822189.1 or WP_088822855.1

11. CTP synthase (glutamine), EC 6.3.4.2
   ATP + L-Glutamine + H2O + UTP => ADP + CTP + L-Glutamate + 2 H+ + Phosphate  (cytosol)
   Genes: WP_088823080.1

12. Dihydoorotic acid dehydrogenase (quinone8)
   (S)-Dihydroorotate + Ubiquinone-8 => Orotate + Ubiquinol-8  (cytosol)
   Genes: WP_088822743.1

13. Orotate phosphoribosyltransferase, EC 2.4.2.10
   Orotidine 5'-phosphate + Diphosphate <=> Orotate + 5-Phospho-alpha-D-ribose 1-diphosphate  (cytosol)
   Genes: WP_088823619.1

14. Glutamine phosphoribosyldiphosphate amidotransferase, EC 2.4.2.14
   L-Glutamine + H2O + 5-Phospho-alpha-D-ribose 1-diphosphate => L-Glutamate + Diphosphate + 5-Phospho-beta-D-ribosylamine  (cytosol)
   Genes: WP_088822741.1

15. Phosphoribosylglycinamide synthase, EC 6.3.4.13
   ATP + Glycine + 5-Phospho-beta-D-ribosylamine <=> ADP + N1-(5-Phospho-D-ribosyl)glycinamide + H+ + Phosphate  (cytosol)
   Genes: WP_088823092.1

16. GAR transformylase-T, EC 2.1.2.-
   ATP + Formate + N1-(5-Phospho-D-ribosyl)glycinamide => ADP + N2-Formyl-N1-(5-phospho-D-ribosyl)glycinamide + H+ + Phosphate  (cytosol)
   Genes: WP_088822695.1

17. Dihydroorotic acid (menaquinone-8)
   (S)-Dihydroorotate + Menaquinone 8 => Menaquinol 8 + Orotate  (cytosol)
   Genes: WP_088822743.1

18. Dihydoorotic acid dehydrogenase  irreversible, EC 1.3.99.11
   (S)-Dihydroorotate + O2 => Hydrogen peroxide + Orotate  (cytosol)
   Genes: WP_088822743.1

19. IMP dehydrogenase, EC 1.1.1.205
   H2O + IMP + NAD+ => H+ + NADH + Xanthosine 5'-phosphate  (cytosol)
   Genes: WP_088823604.1

20. GMP synthase, EC 6.3.5.2
   ATP + Ammonium + Xanthosine 5'-phosphate => AMP + GMP + 2 H+ + Diphosphate  (cytosol)
   Genes: WP_088822359.1 or WP_088823460.1

21. GMP synthase, EC 6.3.5.2
   ATP + L-Glutamine + H2O + Xanthosine 5'-phosphate => AMP + L-Glutamate + GMP + 2 H+ + Diphosphate  (cytosol)
   Genes: WP_088822359.1 or WP_088823460.1 or WP_088824159.1

22. Orotidine-5'-phosphate decarboxylase, EC 4.1.1.23
   H+ + Orotidine 5'-phosphate => CO2 + UMP  (cytosol)
   Genes: WP_088822637.1

23. Phosphoribosylaminoimidazolesuccinocarboxamide synthase, EC 6.3.2.6
   5-amino-1-(5-phospho-D-ribosyl)imidazole-4-carboxylate + L-Aspartate + ATP => (S)-2-[5-Amino-1-(5-phospho-D-ribosyl)imidazole-4-carboxamido]succinate + ADP + H+ + Phosphate  (cytosol)
   Genes: WP_088823678.1